Pathway: Glutathione metabolism - Proteus terrae subsp. cibarius
KEGG pathway pcib00480
Organism: Proteus terrae subsp. cibarius (Prokaryotes > Bacteria > Enterobacteria > Proteus)
Projected from a reference pathway through KEGG orthologs, so not all of it need apply to this organism.
Class: Metabolism > Metabolism of other amino acids

## Glutathione biosynthesis, glutamate => glutathione (module M00118, complete in this genome)
(1) L-Glutamate => gamma-L-Glutamyl-L-cysteine. ATP + L-Glutamate + L-Cysteine <=> ADP + Orthophosphate + gamma-L-Glutamyl-L-cysteine (R00894, EC 6.3.2.2). Catalysed by glutamate---cysteine ligase: F9282_04425.
(2) gamma-L-Glutamyl-L-cysteine => Glutathione. ATP + gamma-L-Glutamyl-L-cysteine + Glycine <=> ADP + Orthophosphate + Glutathione (R00497, EC 6.3.2.3). Catalysed by glutathione synthase: gshB (F9282_04215).

## Further reactions
* 5-Oxoproline => L-Glutamate. ATP + 5-Oxoproline + 2 H2O <=> ADP + Orthophosphate + L-Glutamate (R00251, EC 3.5.2.9). Catalysed by 5-oxoprolinase (ATP-hydrolysing) subunit A: F9282_01980.
* NADPH + Glutathione disulfide => NADP+ + Glutathione. 2 Glutathione + NADP+ <=> Glutathione disulfide + NADPH + H+ (R00115, EC 1.8.1.7). Catalysed by glutathione reductase (NADPH): gorA (F9282_18345).
* Glutathione => Cys-Gly + L-Glutamate. Glutathione + H2O <=> Cys-Gly + L-Glutamate (R00494, EC 3.4.19.13). Catalysed by gamma-glutamyltranspeptidase / glutathione hydrolase: ggt (F9282_03135).
* Cys-Gly => Glycine + L-Cysteine. Cys-Gly + H2O <=> L-Cysteine + Glycine (R00899, EC 3.4.11.1, 3.4.11.2, 3.4.11.23, 3.4.13.-). Catalysed by leucyl aminopeptidase: pepA (F9282_01630); aminopeptidase N: pepN (F9282_05915); dipeptidase D: pepD (F9282_04335); PepB aminopeptidase: pepB (F9282_13030).
* Glutathione + L-Amino acid => (5-L-Glutamyl)-L-amino acid + Cys-Gly. Glutathione + L-Amino acid <=> Cys-Gly + (5-L-Glutamyl)-L-amino acid (R01262, EC 2.3.2.2). Catalysed by gamma-glutamyltranspeptidase / glutathione hydrolase: ggt.
* Spermidine + Glutathione => Glutathionylspermidine. ATP + Glutathione + Spermidine <=> ADP + Orthophosphate + Glutathionylspermidine (R01917, EC 6.3.1.8). Catalysed by glutathionylspermidine amidase/synthetase: F9282_03685.
* Glutathionylspermidine => Spermidine + Glutathione. Glutathionylspermidine + H2O <=> Glutathione + Spermidine (R01918, EC 3.5.1.78). Catalysed by glutathionylspermidine amidase/synthetase: F9282_03685.
* RX + Glutathione => R-S-Glutathione. RX + Glutathione <=> Halide + R-S-Glutathione (R03522, EC 2.5.1.18). Catalysed by glutathione S-transferase: F9282_05575, gstA (F9282_08625), F9282_11335.
* R-S-Glutathione => R-S-Cysteinylglycine + L-Glutamate. R-S-Glutathione + H2O <=> R-S-Cysteinylglycine + L-Glutamate (R03916, EC 2.3.2.2). Catalysed by gamma-glutamyltranspeptidase / glutathione hydrolase: ggt.
* R-S-Cysteinylglycine => S-Substituted L-cysteine + Glycine. R-S-Cysteinylglycine + H2O <=> S-Substituted L-cysteine + Glycine (R04951, EC 3.4.11.1, 3.4.11.2, 3.4.11.23, 3.4.13.-). Catalysed by leucyl aminopeptidase: pepA; aminopeptidase N: pepN; dipeptidase D: pepD; PepB aminopeptidase: pepB.
* NADP+ => NADPH. Isocitrate + NADP+ <=> 2-Oxoglutarate + CO2 + NADPH + H+ (R00267, EC 1.1.1.42). Catalysed by isocitrate dehydrogenase: F9282_07695.
* NADP+ => NADPH. 6-Phospho-D-gluconate + NADP+ <=> D-Ribulose 5-phosphate + CO2 + NADPH + H+ (R01528, EC 1.1.1.44). Catalysed by 6-phosphogluconate dehydrogenase: gndA (F9282_05490).
* NADP+ => NADPH. beta-D-Glucose 6-phosphate + NADP+ <=> D-Glucono-1,5-lactone 6-phosphate + NADPH + H+ (R02736, EC 1.1.1.363, 1.1.1.49). Catalysed by glucose-6-phosphate 1-dehydrogenase: zwf (F9282_10020).
* L-Ornithine => Putrescine. L-Ornithine <=> Putrescine + CO2 (R00670, EC 4.1.1.17). Catalysed by ornithine decarboxylase: F9282_14700.

## Modules complete in this genome
* Glutathione biosynthesis, glutamate => glutathione (M00118)
